Pathway: Lysosome - Pseudanabaena sp. ABRG5-3
KEGG pathway pser04142
Organism: Pseudanabaena sp. ABRG5-3 (Prokaryotes > Bacteria > Cyanobacteriota > Pseudanabaena)
Projected from a reference pathway through KEGG orthologs, so not all of it need apply to this organism.
Class: Cellular Processes > Transport and catabolism

Lysosomes are membrane-delimited organelles in animal cells serving as the cell's main digestive compartment to which all sorts of macromolecules are delivered for degradation. They contain more than 40 hydrolases in an acidic environment (pH of about 5). After synthesis in the ER, lysosomal enzymes are decorated with mannose-6-phosphate residues, which are recognized by mannose-6-phosphate receptors in the trans-Golgi network. They are packaged into clathrin-coated vesicles and are transported to late endosomes. Substances for digestion are acquired by the lysosomes via a series of processes including endocytosis, phagocytosis, and autophagy.

Genes:
- ABRG53_2556: ferrochelatase [K24915]
- ABRG53_3160: cathepsin L [K01371; EC 3.4.22.38]
